Tetrahydrofolate interconversion in Gardnerella vaginalis

Class: One-carbon metabolism. Proteins placed by automatic annotation (unreviewed entries).

Member: methylenetetrahydrofolate reductase (NADH) (EC 1.5.1.54); methylenetetrahydrofolate reductase [NAD(P)H] (EC 1.5.1.20). Genes: AXE76_02300 (A0A3E1IQQ5)
  (6S)-5-methyl-5,6,7,8-tetrahydrofolate + NAD(+) = (6R)-5,10-methylene-5,6,7,8-tetrahydrofolate + NADH + H(+) [RHEA:19821]
Member: methylenetetrahydrofolate dehydrogenase (NADP(+)) (EC 1.5.1.5); methenyltetrahydrofolate cyclohydrolase (EC 3.5.4.9). Genes: folD (AXE76_00885, A0A3E1IPB3)
  (6R)-5,10-methylene-5,6,7,8-tetrahydrofolate + NADP(+) = (6R)-5,10-methenyltetrahydrofolate + NADPH [RHEA:22812]
  (6R)-5,10-methenyltetrahydrofolate + H2O = (6R)-10-formyltetrahydrofolate + H(+) [RHEA:23700]
Other members. Genes: AXE76_04805 (A0A3E1IRX0)
